# Vitamin B6 metabolism - Marivirga harenae
KEGG pathway mhaa00750
Organism: Marivirga harenae (Prokaryotes > Bacteria > Bacteroidota > Marivirga)
Genes are placed on KEGG's reference pathway by orthology. The organism may not use every step.
Class: Metabolism > Metabolism of cofactors and vitamins

Reactions
  2-Oxo-3-hydroxy-4-phosphobutanoate <=> O-Phospho-4-hydroxy-L-threonine. O-Phospho-4-hydroxy-L-threonine + 2-Oxoglutarate <=> 2-Oxo-3-hydroxy-4-phosphobutanoate + L-Glutamate (R05085, EC 2.6.1.52). Catalysed by phosphoserine aminotransferase: Q3Y49_11785, Q3Y49_17795.
  3-Amino-2-oxopropyl phosphate => Pyridoxine phosphate. 3-Amino-2-oxopropyl phosphate + 1-Deoxy-D-xylulose 5-phosphate <=> Pyridoxine phosphate + Orthophosphate + 2 H2O (R05838, EC 2.6.99.2). Catalysed by pyridoxine 5-phosphate synthase: Q3Y49_07580.
  Pyridoxine phosphate => Pyridoxal phosphate. Pyridoxine phosphate + Oxygen <=> Hydrogen peroxide + Pyridoxal phosphate (R00278, EC 1.4.3.5). Catalysed by pyridoxamine 5'-phosphate oxidase: pdxH (Q3Y49_15085), Q3Y49_15135.
  O-Phospho-4-hydroxy-L-threonine => 4-Hydroxy-L-threonine. O-Phospho-4-hydroxy-L-threonine + H2O <=> 4-Hydroxy-L-threonine + Orthophosphate (R05086, EC 4.2.3.1). Catalysed by threonine synthase: thrC (Q3Y49_02685).
  Pyridoxine <=> Pyridoxal. Pyridoxine + Oxygen <=> Pyridoxal + Hydrogen peroxide (R01711, EC 1.4.3.5). Catalysed by pyridoxamine 5'-phosphate oxidase: pdxH, Q3Y49_15135.
  Pyridoxamine phosphate => Pyridoxal phosphate. Pyridoxamine phosphate + H2O + Oxygen <=> Pyridoxal phosphate + Ammonia + Hydrogen peroxide (R00277, EC 1.4.3.5). Catalysed by pyridoxamine 5'-phosphate oxidase: pdxH, Q3Y49_15135.
  Pyridoxamine <=> Pyridoxal. Pyridoxamine + H2O + Oxygen <=> Pyridoxal + Ammonia + Hydrogen peroxide (R01710, EC 1.4.3.5). Catalysed by pyridoxamine 5'-phosphate oxidase: pdxH, Q3Y49_15135.
